Organism: Chenopodium quinoa
Source: MapMan bin assignment (MapMan store resource 546)

Genes assigned to this bin (4):
aur62006073-ra, aur62013522-ra, aur62026753-ra, aur62035553-ra

MapMan bin: Nutrient uptake > transition metal homeostasis > transport > mitochondrial iron cation transporter (MFL)
Identifier: 25.4.4.7
Parent bin: Nutrient uptake > transition metal homeostasis > transport
